AGORA2 Lactobacillus gasseri ERR2221164: Exchange/demand reaction
Organism: Lactobacillus gasseri ERR2221164
160 reactions and 112 genes.
Reactions are grouped by the subsystem they have in other AGORA2 strains.

1. Demand for ATP, Cytosolic
   ATP + H2O => ADP + H+ + phosphate  (cytoplasm)
   MetaNetX MNXR892

2. DNA replication
   => DNA replication  (cytoplasm)
   Genes: ERR2221164.contigs.RAST.CDS.1774 and ERR2221164.contigs.RAST.CDS.1197 and ERR2221164.contigs.RAST.CDS.665 and ERR2221164.contigs.RAST.CDS.1773 and ERR2221164.contigs.RAST.CDS.1194 and ERR2221164.contigs.RAST.CDS.1193 and ERR2221164.contigs.RAST.CDS.671 and ERR2221164.contigs.RAST.CDS.1509 and ERR2221164.contigs.RAST.CDS.1198 and ERR2221164.contigs.RAST.CDS.773 and ERR2221164.contigs.RAST.CDS.376 and ERR2221164.contigs.RAST.CDS.73 and ERR2221164.contigs.RAST.CDS.1623 and unknown gene and ERR2221164.contigs.RAST.CDS.795 and ERR2221164.contigs.RAST.CDS.802 and ERR2221164.contigs.RAST.CDS.803 and (ERR2221164.contigs.RAST.CDS.809 or ERR2221164.contigs.RAST.CDS.130) and ERR2221164.contigs.RAST.CDS.1530 and unknown gene and ERR2221164.contigs.RAST.CDS.74 and ERR2221164.contigs.RAST.CDS.886 and ERR2221164.contigs.RAST.CDS.1191

3. Protein biosynthesis
   => Protein biosynthesis  (cytoplasm)
   Genes: ERR2221164.contigs.RAST.CDS.1517 and ERR2221164.contigs.RAST.CDS.1495 and ERR2221164.contigs.RAST.CDS.1621 and ERR2221164.contigs.RAST.CDS.714 and ERR2221164.contigs.RAST.CDS.633 and ERR2221164.contigs.RAST.CDS.1622 and ERR2221164.contigs.RAST.CDS.601 and ERR2221164.contigs.RAST.CDS.1192 and ERR2221164.contigs.RAST.CDS.355 and ERR2221164.contigs.RAST.CDS.586 and ERR2221164.contigs.RAST.CDS.1510 and ERR2221164.contigs.RAST.CDS.588 and ERR2221164.contigs.RAST.CDS.375 and ERR2221164.contigs.RAST.CDS.581 and ERR2221164.contigs.RAST.CDS.585 and (ERR2221164.contigs.RAST.CDS.350 or ERR2221164.contigs.RAST.CDS.650) and ERR2221164.contigs.RAST.CDS.812 and ERR2221164.contigs.RAST.CDS.592 and ERR2221164.contigs.RAST.CDS.474 and ERR2221164.contigs.RAST.CDS.1538 and ERR2221164.contigs.RAST.CDS.575 and ERR2221164.contigs.RAST.CDS.587 and ERR2221164.contigs.RAST.CDS.1494 and ERR2221164.contigs.RAST.CDS.599 and ERR2221164.contigs.RAST.CDS.1608 and ERR2221164.contigs.RAST.CDS.570 and ERR2221164.contigs.RAST.CDS.608 and ERR2221164.contigs.RAST.CDS.590 and ERR2221164.contigs.RAST.CDS.558 and ERR2221164.contigs.RAST.CDS.589 and ERR2221164.contigs.RAST.CDS.617 and ERR2221164.contigs.RAST.CDS.1312 and ERR2221164.contigs.RAST.CDS.611 and ERR2221164.contigs.RAST.CDS.594 and ERR2221164.contigs.RAST.CDS.1615 and ERR2221164.contigs.RAST.CDS.933 and ERR2221164.contigs.RAST.CDS.596 and ERR2221164.contigs.RAST.CDS.1535 and ERR2221164.contigs.RAST.CDS.70 and ERR2221164.contigs.RAST.CDS.71 and ERR2221164.contigs.RAST.CDS.659 and ERR2221164.contigs.RAST.CDS.609 and ERR2221164.contigs.RAST.CDS.603 and ERR2221164.contigs.RAST.CDS.580 and ERR2221164.contigs.RAST.CDS.658 and ERR2221164.contigs.RAST.CDS.595 and ERR2221164.contigs.RAST.CDS.371 and ERR2221164.contigs.RAST.CDS.1607 and ERR2221164.contigs.RAST.CDS.602 and unknown gene and ERR2221164.contigs.RAST.CDS.634 and ERR2221164.contigs.RAST.CDS.1550 and ERR2221164.contigs.RAST.CDS.69 and ERR2221164.contigs.RAST.CDS.607 and ERR2221164.contigs.RAST.CDS.884 and ERR2221164.contigs.RAST.CDS.1190 and ERR2221164.contigs.RAST.CDS.654 and ERR2221164.contigs.RAST.CDS.616 and (ERR2221164.contigs.RAST.CDS.465 or ERR2221164.contigs.RAST.CDS.597) and ERR2221164.contigs.RAST.CDS.372 and ERR2221164.contigs.RAST.CDS.498 and ERR2221164.contigs.RAST.CDS.1187 and ERR2221164.contigs.RAST.CDS.1199 and ERR2221164.contigs.RAST.CDS.941 and ERR2221164.contigs.RAST.CDS.591 and ERR2221164.contigs.RAST.CDS.600 and ERR2221164.contigs.RAST.CDS.598 and ERR2221164.contigs.RAST.CDS.1746 and ERR2221164.contigs.RAST.CDS.356 and ERR2221164.contigs.RAST.CDS.885 and ERR2221164.contigs.RAST.CDS.910 and ERR2221164.contigs.RAST.CDS.583 and ERR2221164.contigs.RAST.CDS.503 and ERR2221164.contigs.RAST.CDS.1305 and ERR2221164.contigs.RAST.CDS.593 and ERR2221164.contigs.RAST.CDS.584 and ERR2221164.contigs.RAST.CDS.157

4. RNA transcription
   => RNA transcription  (cytoplasm)
   Genes: unknown gene and ERR2221164.contigs.RAST.CDS.1624 and ERR2221164.contigs.RAST.CDS.578 and ERR2221164.contigs.RAST.CDS.610 and unknown gene and ERR2221164.contigs.RAST.CDS.1529 and ERR2221164.contigs.RAST.CDS.1537 and ERR2221164.contigs.RAST.CDS.781 and ERR2221164.contigs.RAST.CDS.1560 and ERR2221164.contigs.RAST.CDS.1200 and (ERR2221164.contigs.RAST.CDS.577 or ERR2221164.contigs.RAST.CDS.432) and ERR2221164.contigs.RAST.CDS.1139 and ERR2221164.contigs.RAST.CDS.1140

Boundary reactions, cytoplasm, leaves the system: 2-(Hydroxymethyl)phenol; 4-Hydroxy-benzyl alcohol; 5-deoxyribose; 5-Methylthio-D-ribose; glycolaldehyde; Hydroquinone; L-homocysteine; KDO(2)-lipid IV(A) with laurate; teichuronic acid (GlcA + GalNac, 45 repeating unit).

Boundary reactions, cytoplasm, both ways: 4,5-dihydroxy-2,3-pentanedione; Produced biomass; Peptidoglycan polymer (n-1 subunits).

Boundary reactions, extracellular, both ways: meso-2,6-Diaminoheptanedioate; 4-Aminobenzoate; chenodeoxycholate; lithocholate; taurolithocholate; glycolithocholate; Glycodeoxycholic Acid; Acetate; Acetaldehyde; N-acetyl-D-glucosamine; Adenine; Adenosylcobalamin; 2-Oxoglutarate; D-alanine; L-alanine; L-alanyl-L-aspartate; L-alanyl-L-glutamine; L-alanyl-L-glutamate; L-alanylglycine; L-alanyl-L-histidine; L-alanyl-L-leucine; L-alanyl-L-threonine; L-arabinose; Arbutin; L-arginine; L-asparagine; L-aspartate; Biotin; calcium(2+); Cadmium; cellobiose; L-cysteinylglycine; Cholate; Chloride; Carbon dioxide; Co2+; Cu2+; L-cysteine; deoxycholic acid; Dextrin; glycochenodeoxycholate; 2-deoxy-D-ribose; Ethanol; Fe2+; Fe3+; Folate; Formate; D-Fructose; Fumarate; D-Galactose; galactitol; D-Glucosamine; glycocholate; D-glucose; L-glutamine; L-glutamate; Glycine; Glycyl-L-asparagine; Glycyl-L-aspartate; glycine betaine; Glycerol; Glycerol 3-phosphate; Gly-Cys; Glycyl-L-glutamine; Glycyl-L-glutamate; Glycylleucine; Glycyl-L-methionine; Glycylphenylalanine; Glycylproline; Glycyl-L-tyrosine; Guanine; proton; Water; Hydrogen sulfide; Hg2+; L-histidine; Hypoxanthine; L-isoleucine; Inosine; potassium; Kestose (2 fru, 1 glc inulin-type fructo-oligosaccharide); Kestopentaose (4 fru, 1 glc inulin-type fructo-oligosaccharide); Kestotetraose (3 fru, 1 glc inulin-type fructo-oligosaccharide); D-lactate; L-lactate; Lactose; L-leucine; L-lysine; L-malate; Maltose; Maltohexaose; maltotriose; D-Mannose; mannotriose (beta-1,4); D-Methionine; L-methionine; L-methionyl-L-alanine; L-methionine-R-sulfoxide; L-Methionine Sulfoxide; magnesium; Mn2+; D-Mannitol; Menaquinone 7; Sodium; Nicotinate; Ammonium; O2; octadecanoate (n-C18:0); Ornithine; Lead; L-phenylalanine; Protoheme; hydrogenphosphate; (R)-Pantothenate; L-proline; Putrescine; Pyridoxal; D-ribose; Riboflavin; Salicin; D-glucitol; D-serine; L-serine; sulfate; Spermidine; starch, structure 1 (1,6-{7[1,4-Glc], 4[1,4-Glc]}); starch, structure 2 (1,6-{2[1,4-Glc], [1,4-Glc]}); Succinate; Sucrose; Taurine; taurocholate; taurochenodeoxycholate; Taurodeoxycholic acid; Thiamin; L-threonine; Thymidine; Trehalose; L-tryptophan; L-tyrosine; uracil; Urea; L-valine; Xanthine; Zinc.

Genes: ERR2221164.contigs.RAST.CDS.1774, ERR2221164.contigs.RAST.CDS.1197, ERR2221164.contigs.RAST.CDS.665, ERR2221164.contigs.RAST.CDS.1773, ERR2221164.contigs.RAST.CDS.1194, ERR2221164.contigs.RAST.CDS.1193, ERR2221164.contigs.RAST.CDS.671, ERR2221164.contigs.RAST.CDS.1509, ERR2221164.contigs.RAST.CDS.1198, ERR2221164.contigs.RAST.CDS.773, ERR2221164.contigs.RAST.CDS.376, ERR2221164.contigs.RAST.CDS.73, ERR2221164.contigs.RAST.CDS.1623, ERR2221164.contigs.RAST.CDS.795, ERR2221164.contigs.RAST.CDS.802, ERR2221164.contigs.RAST.CDS.803, ERR2221164.contigs.RAST.CDS.809, ERR2221164.contigs.RAST.CDS.130, ERR2221164.contigs.RAST.CDS.1530, ERR2221164.contigs.RAST.CDS.74, ERR2221164.contigs.RAST.CDS.886, ERR2221164.contigs.RAST.CDS.1191, ERR2221164.contigs.RAST.CDS.1517, ERR2221164.contigs.RAST.CDS.1495, ERR2221164.contigs.RAST.CDS.1621, ERR2221164.contigs.RAST.CDS.714, ERR2221164.contigs.RAST.CDS.633, ERR2221164.contigs.RAST.CDS.1622, ERR2221164.contigs.RAST.CDS.601, ERR2221164.contigs.RAST.CDS.1192, ERR2221164.contigs.RAST.CDS.355, ERR2221164.contigs.RAST.CDS.586, ERR2221164.contigs.RAST.CDS.1510, ERR2221164.contigs.RAST.CDS.588, ERR2221164.contigs.RAST.CDS.375, ERR2221164.contigs.RAST.CDS.581, ERR2221164.contigs.RAST.CDS.585, ERR2221164.contigs.RAST.CDS.350, ERR2221164.contigs.RAST.CDS.650, ERR2221164.contigs.RAST.CDS.812, ERR2221164.contigs.RAST.CDS.592, ERR2221164.contigs.RAST.CDS.474, ERR2221164.contigs.RAST.CDS.1538, ERR2221164.contigs.RAST.CDS.575, ERR2221164.contigs.RAST.CDS.587, ERR2221164.contigs.RAST.CDS.1494, ERR2221164.contigs.RAST.CDS.599, ERR2221164.contigs.RAST.CDS.1608, ERR2221164.contigs.RAST.CDS.570, ERR2221164.contigs.RAST.CDS.608, ERR2221164.contigs.RAST.CDS.590, ERR2221164.contigs.RAST.CDS.558, ERR2221164.contigs.RAST.CDS.589, ERR2221164.contigs.RAST.CDS.617, ERR2221164.contigs.RAST.CDS.1312, ERR2221164.contigs.RAST.CDS.611, ERR2221164.contigs.RAST.CDS.594, ERR2221164.contigs.RAST.CDS.1615, ERR2221164.contigs.RAST.CDS.933, ERR2221164.contigs.RAST.CDS.596, ERR2221164.contigs.RAST.CDS.1535, ERR2221164.contigs.RAST.CDS.70, ERR2221164.contigs.RAST.CDS.71, ERR2221164.contigs.RAST.CDS.659, ERR2221164.contigs.RAST.CDS.609, ERR2221164.contigs.RAST.CDS.603, ERR2221164.contigs.RAST.CDS.580, ERR2221164.contigs.RAST.CDS.658, ERR2221164.contigs.RAST.CDS.595, ERR2221164.contigs.RAST.CDS.371, ERR2221164.contigs.RAST.CDS.1607, ERR2221164.contigs.RAST.CDS.602, ERR2221164.contigs.RAST.CDS.634, ERR2221164.contigs.RAST.CDS.1550, ERR2221164.contigs.RAST.CDS.69, ERR2221164.contigs.RAST.CDS.607, ERR2221164.contigs.RAST.CDS.884, ERR2221164.contigs.RAST.CDS.1190, ERR2221164.contigs.RAST.CDS.654, ERR2221164.contigs.RAST.CDS.616, ERR2221164.contigs.RAST.CDS.465, ERR2221164.contigs.RAST.CDS.597, ERR2221164.contigs.RAST.CDS.372, ERR2221164.contigs.RAST.CDS.498, ERR2221164.contigs.RAST.CDS.1187, ERR2221164.contigs.RAST.CDS.1199, ERR2221164.contigs.RAST.CDS.941, ERR2221164.contigs.RAST.CDS.591, ERR2221164.contigs.RAST.CDS.600, ERR2221164.contigs.RAST.CDS.598, ERR2221164.contigs.RAST.CDS.1746, ERR2221164.contigs.RAST.CDS.356, ERR2221164.contigs.RAST.CDS.885, ERR2221164.contigs.RAST.CDS.910, ERR2221164.contigs.RAST.CDS.583, ERR2221164.contigs.RAST.CDS.503, ERR2221164.contigs.RAST.CDS.1305, ERR2221164.contigs.RAST.CDS.593, ERR2221164.contigs.RAST.CDS.584, ERR2221164.contigs.RAST.CDS.157, ERR2221164.contigs.RAST.CDS.1624, ERR2221164.contigs.RAST.CDS.578, ERR2221164.contigs.RAST.CDS.610, ERR2221164.contigs.RAST.CDS.1529, ERR2221164.contigs.RAST.CDS.1537, ERR2221164.contigs.RAST.CDS.781, ERR2221164.contigs.RAST.CDS.1560, ERR2221164.contigs.RAST.CDS.1200, ERR2221164.contigs.RAST.CDS.577, ERR2221164.contigs.RAST.CDS.432, ERR2221164.contigs.RAST.CDS.1139, ERR2221164.contigs.RAST.CDS.1140